Organism: Oryza sativa ssp. indica
Source: MapMan bin assignment (PLAZA 5.0)

Transcription factor (2):
OsR498G0306900900.01, OsR498G0101645600.01

Ubiquitin protein ligase (2):
OsR498G0816368200.01 OsR498G0917687600.01

MapMan bin: External stimuli response > salinity > gibberellin-abscisic acid signalling pathways crosstalk
Identifier: 26.6.2
Parent bin: External stimuli response > salinity
Child terms with annotated genes: External stimuli response > salinity > gibberellin-abscisic acid signalling pathways crosstalk > transcription factor (DELLA) (2); External stimuli response > salinity > gibberellin-abscisic acid signalling pathways crosstalk > ubiquitin protein ligase (XERICO) (2)
